A KEGG organism pathway
Organism: Chryseobacterium gleum (Prokaryotes > Bacteria > Bacteroidota > Chryseobacterium)
Genes are placed on KEGG's reference pathway by orthology. The organism may not use every step.

[Reaction sequence 1 (genes listed for only part of it)]
(1) Pyruvate => (R)-2-Methylmalate. Reaction R07399. No gene is listed for this step.
(2) (R)-2-Methylmalate <=> 2-Methylmaleate. (R)-2-Methylmalate <=> 2-Methylmaleate + H2O (R03896, EC 4.2.1.35). Catalysed by 3-isopropylmalate/(R)-2-methylmalate dehydratase large subunit: leuC (NCTC11432_00585); 3-isopropylmalate/(R)-2-methylmalate dehydratase small subunit: leuD (NCTC11432_00586).
(3) 2-Methylmaleate <=> D-erythro-3-Methylmalate. 2-Methylmaleate + H2O <=> D-erythro-3-Methylmalate (R03898, EC 4.2.1.35). Catalysed by 3-isopropylmalate/(R)-2-methylmalate dehydratase large subunit: leuC; 3-isopropylmalate/(R)-2-methylmalate dehydratase small subunit: leuD.
(4) D-erythro-3-Methylmalate <=> 2-Oxobutanoate. 2-Oxobutanoate + CO2 + NADH + H+ <=> D-erythro-3-Methylmalate + NAD+ (R00994, EC 1.1.1.85). Catalysed by 3-isopropylmalate dehydrogenase: leuB (NCTC11432_00587).

[Further reactions]
  Pyruvate => (S)-2-Acetolactate. (S)-2-Acetolactate + CO2 <=> 2 Pyruvate (R00226, EC 2.2.1.6). Catalysed by acetolactate synthase I/II/III large subunit: ilvB (NCTC11432_05101); acetolactate synthase I/III small subunit: ilvH (NCTC11432_05102).
  Itaconate <=> Itaconyl-CoA. ATP + Itaconate + CoA <=> ADP + Orthophosphate + Itaconyl-CoA (R02404, EC 6.2.1.5). Catalysed by succinyl-CoA synthetase alpha subunit: sucD (NCTC11432_02285); succinyl-CoA synthetase beta subunit: sucC (NCTC11432_02575).

The pathway described above: C5-Branched dibasic acid metabolism - Chryseobacterium gleum
KEGG pathway cgle00660
Class: Metabolism > Carbohydrate metabolism
